Pathway: Fatty acid biosynthesis - Leptopilina boulardi
KEGG pathway lbd00061
Organism: Leptopilina boulardi (Eukaryotes > Animals > Insects > Hymenoptera)
Derived from the reference map by orthology, which does not show that the pathway is active here.
Only part of this genome's gene assignments is listed here.
Class: Metabolism > Lipid metabolism

## Fatty acid biosynthesis, elongation (module M00083, complete in this genome)
Step 1: Acetyl-[acyl-carrier protein] + Malonyl-[acyl-carrier protein] => Acetoacetyl-[acp]. Acetyl-[acyl-carrier protein] + Malonyl-[acyl-carrier protein] <=> Acetoacetyl-[acp] + CO2 + Acyl-carrier protein (R04355, EC 2.3.1.179, 2.3.1.85). Catalysed by fatty acid synthase, animal type: 127280811, 127288944, FASN1 (127290231); 3-oxoacyl-[acyl-carrier-protein] synthase II: 127290148.
Step 2: Acetoacetyl-[acp] <=> (3R)-3-Hydroxybutanoyl-[acyl-carrier protein]. (3R)-3-Hydroxybutanoyl-[acyl-carrier protein] + NADP+ <=> Acetoacetyl-[acp] + NADPH + H+ (R04533, EC 2.3.1.85). Catalysed by fatty acid synthase, animal type: 127280811, 127288944, FASN1.
Step 3: (3R)-3-Hydroxybutanoyl-[acyl-carrier protein] <=> But-2-enoyl-[acyl-carrier protein]. (3R)-3-Hydroxybutanoyl-[acyl-carrier protein] <=> But-2-enoyl-[acyl-carrier protein] + H2O (R04428, EC 2.3.1.85). Catalysed by fatty acid synthase, animal type: 127280811, 127288944, FASN1.
Step 4: But-2-enoyl-[acyl-carrier protein] <=> Butyryl-[acp]. Butyryl-[acp] + NADP+ <=> But-2-enoyl-[acyl-carrier protein] + NADPH + H+ (R04430, EC 2.3.1.85, 1.3.1.-). Catalysed by fatty acid synthase, animal type: 127280811, 127288944, FASN1; mitochondrial enoyl-[acyl-carrier protein] reductase / trans-2-enoyl-CoA reductase: 127284182.
Step 5: Butyryl-[acp] + Malonyl-[acyl-carrier protein] => 3-Oxohexanoyl-[acp]. Butyryl-[acp] + Malonyl-[acyl-carrier protein] <=> 3-Oxohexanoyl-[acp] + CO2 + Acyl-carrier protein (R04952, EC 2.3.1.179, 2.3.1.85). Catalysed by fatty acid synthase, animal type: 127280811, 127288944, FASN1; 3-oxoacyl-[acyl-carrier-protein] synthase II: 127290148.
Step 6: 3-Oxohexanoyl-[acp] <=> (3R)-3-Hydroxyhexanoyl-[acyl-carrier protein]. (3R)-3-Hydroxyhexanoyl-[acyl-carrier protein] + NADP+ <=> 3-Oxohexanoyl-[acp] + NADPH + H+ (R04953, EC 2.3.1.85). Catalysed by fatty acid synthase, animal type: 127280811, 127288944, FASN1.
Step 7: (3R)-3-Hydroxyhexanoyl-[acyl-carrier protein] <=> trans-Hex-2-enoyl-[acp]. (3R)-3-Hydroxyhexanoyl-[acyl-carrier protein] <=> trans-Hex-2-enoyl-[acp] + H2O (R04954, EC 2.3.1.85). Catalysed by fatty acid synthase, animal type: 127280811, 127288944, FASN1.
Step 8: trans-Hex-2-enoyl-[acp] <=> Hexanoyl-[acp]. Hexanoyl-[acp] + NADP+ <=> trans-Hex-2-enoyl-[acp] + NADPH + H+ (R04956, EC 2.3.1.85, 1.3.1.-). Catalysed by fatty acid synthase, animal type: 127280811, 127288944, FASN1; mitochondrial enoyl-[acyl-carrier protein] reductase / trans-2-enoyl-CoA reductase: 127284182.
Step 9: Hexanoyl-[acp] + Malonyl-[acyl-carrier protein] => 3-Oxooctanoyl-[acp]. Hexanoyl-[acp] + Malonyl-[acyl-carrier protein] <=> 3-Oxooctanoyl-[acp] + CO2 + Acyl-carrier protein (R04957, EC 2.3.1.179, 2.3.1.85). Catalysed by fatty acid synthase, animal type: 127280811, 127288944, FASN1; 3-oxoacyl-[acyl-carrier-protein] synthase II: 127290148.
Step 10: 3-Oxooctanoyl-[acp] <=> (3R)-3-Hydroxyoctanoyl-[acyl-carrier protein]. (3R)-3-Hydroxyoctanoyl-[acyl-carrier protein] + NADP+ <=> 3-Oxooctanoyl-[acp] + NADPH + H+ (R04536, EC 2.3.1.85). Catalysed by fatty acid synthase, animal type: 127280811, 127288944, FASN1.
Step 11: (3R)-3-Hydroxyoctanoyl-[acyl-carrier protein] <=> trans-Oct-2-enoyl-[acp]. (3R)-3-Hydroxyoctanoyl-[acyl-carrier protein] <=> trans-Oct-2-enoyl-[acp] + H2O (R04537, EC 2.3.1.85). Catalysed by fatty acid synthase, animal type: 127280811, 127288944, FASN1.
Step 12: trans-Oct-2-enoyl-[acp] <=> Octanoyl-[acp]. Octanoyl-[acp] + NADP+ <=> trans-Oct-2-enoyl-[acp] + NADPH + H+ (R04959, EC 2.3.1.85, 1.3.1.-). Catalysed by fatty acid synthase, animal type: 127280811, 127288944, FASN1; mitochondrial enoyl-[acyl-carrier protein] reductase / trans-2-enoyl-CoA reductase: 127284182.
Step 13: Octanoyl-[acp] + Malonyl-[acyl-carrier protein] => 3-Oxodecanoyl-[acp]. Octanoyl-[acp] + Malonyl-[acyl-carrier protein] <=> 3-Oxodecanoyl-[acp] + CO2 + Acyl-carrier protein (R04960, EC 2.3.1.179, 2.3.1.85). Catalysed by fatty acid synthase, animal type: 127280811, 127288944, FASN1; 3-oxoacyl-[acyl-carrier-protein] synthase II: 127290148.
Step 14: 3-Oxodecanoyl-[acp] <=> (3R)-3-Hydroxydecanoyl-[acyl-carrier protein]. (3R)-3-Hydroxydecanoyl-[acyl-carrier protein] + NADP+ <=> 3-Oxodecanoyl-[acp] + NADPH (R04534, EC 2.3.1.85). Catalysed by fatty acid synthase, animal type: 127280811, 127288944, FASN1.
Step 15: (3R)-3-Hydroxydecanoyl-[acyl-carrier protein] <=> trans-Dec-2-enoyl-[acp]. (3R)-3-Hydroxydecanoyl-[acyl-carrier protein] <=> trans-Dec-2-enoyl-[acp] + H2O (R04535, EC 2.3.1.85). Catalysed by fatty acid synthase, animal type: 127280811, 127288944, FASN1.
Step 16: trans-Dec-2-enoyl-[acp] <=> Decanoyl-[acp]. Decanoyl-[acp] + NADP+ <=> trans-Dec-2-enoyl-[acp] + NADPH + H+ (R04962, EC 2.3.1.85, 1.3.1.-). Catalysed by fatty acid synthase, animal type: 127280811, 127288944, FASN1; mitochondrial enoyl-[acyl-carrier protein] reductase / trans-2-enoyl-CoA reductase: 127284182.
Step 17: Decanoyl-[acp] + Malonyl-[acyl-carrier protein] => 3-Oxododecanoyl-[acp]. Decanoyl-[acp] + Malonyl-[acyl-carrier protein] <=> 3-Oxododecanoyl-[acp] + CO2 + Acyl-carrier protein (R04963, EC 2.3.1.179, 2.3.1.85). Catalysed by fatty acid synthase, animal type: 127280811, 127288944, FASN1; 3-oxoacyl-[acyl-carrier-protein] synthase II: 127290148.
Step 18: 3-Oxododecanoyl-[acp] <=> (3R)-3-Hydroxydodecanoyl-[acyl-carrier protein]. (3R)-3-Hydroxydodecanoyl-[acyl-carrier protein] + NADP+ <=> 3-Oxododecanoyl-[acp] + NADPH + H+ (R04964, EC 2.3.1.85). Catalysed by fatty acid synthase, animal type: 127280811, 127288944, FASN1.
Step 19: (3R)-3-Hydroxydodecanoyl-[acyl-carrier protein] <=> trans-Dodec-2-enoyl-[acp]. (3R)-3-Hydroxydodecanoyl-[acyl-carrier protein] <=> trans-Dodec-2-enoyl-[acp] + H2O (R04965, EC 2.3.1.85). Catalysed by fatty acid synthase, animal type: 127280811, 127288944, FASN1.
Step 20: trans-Dodec-2-enoyl-[acp] <=> Dodecanoyl-[acyl-carrier protein]. Dodecanoyl-[acyl-carrier protein] + NADP+ <=> trans-Dodec-2-enoyl-[acp] + NADPH + H+ (R04725, EC 2.3.1.85, 1.3.1.-). Catalysed by fatty acid synthase, animal type: 127280811, 127288944, FASN1; mitochondrial enoyl-[acyl-carrier protein] reductase / trans-2-enoyl-CoA reductase: 127284182.
Step 21: Dodecanoyl-[acyl-carrier protein] + Malonyl-[acyl-carrier protein] => 3-Oxotetradecanoyl-[acp]. Dodecanoyl-[acyl-carrier protein] + Malonyl-[acyl-carrier protein] <=> 3-Oxotetradecanoyl-[acp] + CO2 + Acyl-carrier protein (R04726, EC 2.3.1.179, 2.3.1.85). Catalysed by fatty acid synthase, animal type: 127280811, 127288944, FASN1; 3-oxoacyl-[acyl-carrier-protein] synthase II: 127290148.
Step 22: 3-Oxotetradecanoyl-[acp] <=> (3R)-3-Hydroxytetradecanoyl-[acyl-carrier protein]. (3R)-3-Hydroxytetradecanoyl-[acyl-carrier protein] + NADP+ <=> 3-Oxotetradecanoyl-[acp] + NADPH + H+ (R04566, EC 2.3.1.85). Catalysed by fatty acid synthase, animal type: 127280811, 127288944, FASN1.
Step 23: (3R)-3-Hydroxytetradecanoyl-[acyl-carrier protein] <=> trans-Tetradec-2-enoyl-[acp]. (3R)-3-Hydroxytetradecanoyl-[acyl-carrier protein] <=> trans-Tetradec-2-enoyl-[acp] + H2O (R04568, EC 2.3.1.85). Catalysed by fatty acid synthase, animal type: 127280811, 127288944, FASN1.
Step 24: trans-Tetradec-2-enoyl-[acp] <=> Tetradecanoyl-[acp]. Tetradecanoyl-[acp] + NADP+ <=> trans-Tetradec-2-enoyl-[acp] + NADPH + H+ (R04967, EC 2.3.1.85, 1.3.1.-). Catalysed by fatty acid synthase, animal type: 127280811, 127288944, FASN1; mitochondrial enoyl-[acyl-carrier protein] reductase / trans-2-enoyl-CoA reductase: 127284182.
Step 25: Tetradecanoyl-[acp] + Malonyl-[acyl-carrier protein] => 3-Oxohexadecanoyl-[acp]. Tetradecanoyl-[acp] + Malonyl-[acyl-carrier protein] <=> 3-Oxohexadecanoyl-[acp] + CO2 + Acyl-carrier protein (R04968, EC 2.3.1.179, 2.3.1.85). Catalysed by fatty acid synthase, animal type: 127280811, 127288944, FASN1; 3-oxoacyl-[acyl-carrier-protein] synthase II: 127290148.
Step 26: 3-Oxohexadecanoyl-[acp] <=> (3R)-3-Hydroxypalmitoyl-[acyl-carrier protein]. (3R)-3-Hydroxypalmitoyl-[acyl-carrier protein] + NADP+ <=> 3-Oxohexadecanoyl-[acp] + NADPH + H+ (R04543, EC 2.3.1.85). Catalysed by fatty acid synthase, animal type: 127280811, 127288944, FASN1.
Step 27: (3R)-3-Hydroxypalmitoyl-[acyl-carrier protein] <=> trans-Hexadec-2-enoyl-[acp]. (3R)-3-Hydroxypalmitoyl-[acyl-carrier protein] <=> trans-Hexadec-2-enoyl-[acp] + H2O (R04544, EC 2.3.1.85). Catalysed by fatty acid synthase, animal type: 127280811, 127288944, FASN1.
Step 28: trans-Hexadec-2-enoyl-[acp] <=> Hexadecanoyl-[acp]. Hexadecanoyl-[acp] + NADP+ <=> trans-Hexadec-2-enoyl-[acp] + NADPH + H+ (R04970, EC 2.3.1.85, 1.3.1.-). Catalysed by fatty acid synthase, animal type: 127280811, 127288944, FASN1; mitochondrial enoyl-[acyl-carrier protein] reductase / trans-2-enoyl-CoA reductase: 127284182.

## Fatty acid biosynthesis, initiation (module M00082, complete in this genome)
Step 1: Acetyl-CoA <=> Malonyl-CoA. ATP + Acetyl-CoA + HCO3- <=> ADP + Orthophosphate + Malonyl-CoA (R00742, EC 6.4.1.2). Catalysed by acetyl-CoA carboxylase / biotin carboxylase 1: ACC (127282670).
Step 2: Malonyl-CoA => Malonyl-[acyl-carrier protein]. Malonyl-CoA + Acyl-carrier protein <=> CoA + Malonyl-[acyl-carrier protein] (R01626, EC 2.3.1.39, 2.3.1.85). Catalysed by [acyl-carrier-protein] S-malonyltransferase: beg (127283695); fatty acid synthase, animal type: 127280811, 127288944, FASN1.
Step 3: From the substrate of step 1: Acetyl-CoA => Acetyl-[acyl-carrier protein]. Acetyl-CoA + Acyl-carrier protein <=> CoA + Acetyl-[acyl-carrier protein] (R01624, EC 2.3.1.85). Catalysed by fatty acid synthase, animal type: 127280811, 127288944, FASN1.
Step 4: Acetyl-[acyl-carrier protein] + Malonyl-[acyl-carrier protein] => Acetoacetyl-[acp]. Reaction R04355 (127280811, 127288944, FASN1, 127290148), as in step 1 of module M00083.

## Further reactions
Hexadecanoic acid => Palmitoyl-CoA. ATP + Hexadecanoic acid + CoA <=> AMP + Palmitoyl-CoA + Diphosphate (R01280, EC 6.2.1.3). Catalysed by long-chain-fatty-acid---CoA ligase: bgm (127290540).
Acyl-[acyl-carrier protein] + Malonyl-[acyl-carrier protein] => 3-Oxoacyl-[acyl-carrier protein]. Acyl-[acyl-carrier protein] + Malonyl-[acyl-carrier protein] <=> 3-Oxoacyl-[acyl-carrier protein] + CO2 + Acyl-carrier protein (R02768, EC 2.3.1.179). Catalysed by 3-oxoacyl-[acyl-carrier-protein] synthase II: 127290148.
trans-2,3-Dehydroacyl-[acyl-carrier protein] <=> Acyl-[acyl-carrier protein]. Acyl-[acyl-carrier protein] + NADP+ <=> trans-2,3-Dehydroacyl-[acyl-carrier protein] + NADPH + H+ (R01404, EC 1.3.1.-). Catalysed by fatty acid synthase, animal type: 127280811, 127288944, FASN1; mitochondrial enoyl-[acyl-carrier protein] reductase / trans-2-enoyl-CoA reductase: 127284182.
Hexadecanoyl-[acp] + Malonyl-[acyl-carrier protein] => 3-Oxostearoyl-[acp]. Hexadecanoyl-[acp] + Malonyl-[acyl-carrier protein] <=> 3-Oxostearoyl-[acp] + Acyl-carrier protein + CO2 (R07762, EC 2.3.1.179). Catalysed by 3-oxoacyl-[acyl-carrier-protein] synthase II: 127290148.
Tetradecanoyl-[acp] => Tetradecanoic acid. Tetradecanoyl-[acp] + H2O <=> Acyl-carrier protein + Tetradecanoic acid (R08159, EC 3.1.2.14). Catalysed by fatty acid synthase, animal type: 127280811, 127288944, FASN1.
Hexadecanoyl-[acp] => Hexadecanoic acid. Hexadecanoyl-[acp] + H2O <=> Acyl-carrier protein + Hexadecanoic acid (R01706, EC 2.3.1.85). Catalysed by fatty acid synthase, animal type: 127280811, 127288944, FASN1.
Malonyl-CoA + Acetyl-CoA => Long-chain fatty acid. Acetyl-CoA + n Malonyl-CoA + 2n NADPH + 2n H+ <=> Long-chain fatty acid + n CO2 + 2n NADP+ + (n+1) CoA + n H2O (R05188, EC 2.3.1.85). Catalysed by fatty acid synthase, animal type: 127280811, 127288944, FASN1.
Long-chain fatty acid => Long-chain acyl-CoA. ATP + Long-chain fatty acid + CoA <=> AMP + Diphosphate + Long-chain acyl-CoA (R00390, EC 6.2.1.3). Catalysed by long-chain-fatty-acid---CoA ligase: bgm.
Malonate => Malonyl-CoA. ATP + Malonate + CoA <=> AMP + Diphosphate + Malonyl-CoA (R12300, EC 6.2.1.76, 6.2.1.-). Catalysed by malonyl-CoA/methylmalonyl-CoA synthetase: Acsf3 (127284614).

## Other genes on the map
127276706: 17beta-estradiol 17-dehydrogenase / 3alpha(17beta)-hydroxysteroid dehydrogenase (NAD+) / 3-oxoacyl-[acyl-carrier protein] reductase alpha subunit [K13370; EC 1.1.1.62, 1.1.1.239]

## Modules complete in this genome
beta-Oxidation, acyl-CoA synthesis (M00086)
Fatty acid biosynthesis, initiation (M00082)
Fatty acid biosynthesis, elongation (M00083)
